# Bacterial secretion system - Acinetobacter chenhuanii
KEGG pathway achu03070
Organism: Acinetobacter chenhuanii (Prokaryotes > Bacteria > other Gammaproteobacteria > Acinetobacter)
Projected from a reference pathway through KEGG orthologs, so not all of it need apply to this organism.
Only part of this genome's gene assignments is listed here.
Class: Environmental Information Processing > Membrane transport

Genes
- gspD (ABLB96_04020): general secretion pathway protein D [K02453]
- gspF (ABLB96_04540): general secretion pathway protein F [K02455]
- gspI (ABLB96_12610): general secretion pathway protein I [K02458]
- gspJ (ABLB96_12605): general secretion pathway protein J [K02459]
- gspK (ABLB96_12600): general secretion pathway protein K [K02460]
- gspL (ABLB96_14280): general secretion pathway protein L [K02461]
- secE (ABLB96_04070): preprotein translocase subunit SecE [K03073]
- secF (ABLB96_18260): preprotein translocase subunit SecF [K03074]
- secG (ABLB96_04340): preprotein translocase subunit SecG [K03075]
- secY (ABLB96_00430): preprotein translocase subunit SecY [K03076]
- ftsY (ABLB96_10340): fused signal recognition particle receptor [K03110]
- tatC (ABLB96_05050): sec-independent protein translocase protein TatC [K03118]
- yajC (ABLB96_18250): preprotein translocase subunit YajC [K03210]
- yidC (ABLB96_02645): YidC/Oxa1 family membrane protein insertase [K03217]
